Pathway: Glycolysis / Gluconeogenesis - Bordetella trematum
KEGG pathway btrm00010
Organism: Bordetella trematum (Prokaryotes > Bacteria > Betaproteobacteria > Bordetella)
Genes are placed on KEGG's reference pathway by orthology. The organism may not use every step.
Only part of this genome's gene assignments is listed here.
Class: Metabolism > Carbohydrate metabolism

Gluconeogenesis, oxaloacetate => fructose-6P (module M00003, complete in this genome):
1. Oxaloacetate => Phosphoenolpyruvate. GTP + Oxaloacetate <=> GDP + Phosphoenolpyruvate + CO2 (R00431, EC 4.1.1.32). Catalysed by phosphoenolpyruvate carboxykinase (GTP): pckG (SAMEA390648703021). Alternatively: ITP + Oxaloacetate <=> IDP + Phosphoenolpyruvate + CO2 (R00726, EC 4.1.1.32). Catalysed by phosphoenolpyruvate carboxykinase (GTP): pckG.
2. Phosphoenolpyruvate <=> 2-Phospho-D-glycerate. 2-Phospho-D-glycerate <=> Phosphoenolpyruvate + H2O (R00658, EC 4.2.1.11). Catalysed by enolase 1/2/3: eno (SAMEA390648702617).
3. 2-Phospho-D-glycerate <=> 3-Phospho-D-glycerate (R01518, EC 5.4.2.11). Catalysed by 2,3-bisphosphoglycerate-dependent phosphoglycerate mutase: gpmA (SAMEA390648701480); 2,3-bisphosphoglycerate-dependent phosphoglycerate mutase: gpmB (SAMEA390648702255).
4. 3-Phospho-D-glycerate <=> 3-Phospho-D-glyceroyl phosphate. ATP + 3-Phospho-D-glycerate <=> ADP + 3-Phospho-D-glyceroyl phosphate (R01512, EC 2.7.2.3). Catalysed by phosphoglycerate kinase: pgk (SAMEA390648702174).
5. 3-Phospho-D-glyceroyl phosphate <=> D-Glyceraldehyde 3-phosphate. D-Glyceraldehyde 3-phosphate + Orthophosphate + NAD+ <=> 3-Phospho-D-glyceroyl phosphate + NADH + H+ (R01061, EC 1.2.1.12). Catalysed by glyceraldehyde 3-phosphate dehydrogenase (phosphorylating): gap (SAMEA390648702173).
6. D-Glyceraldehyde 3-phosphate <=> Glycerone phosphate (R01015, EC 5.3.1.1). Catalysed by triosephosphate isomerase (TIM): tpiA (SAMEA390648700194).
7. Glycerone phosphate + D-Glyceraldehyde 3-phosphate <=> D-Fructose 1,6-bisphosphate. D-Fructose 1,6-bisphosphate <=> Glycerone phosphate + D-Glyceraldehyde 3-phosphate (R01068, EC 4.1.2.13). Catalysed by fructose-bisphosphate aldolase, class II: cbbA (SAMEA390648702212).
8. D-Fructose 1,6-bisphosphate => D-Fructose 6-phosphate. D-Fructose 1,6-bisphosphate + H2O <=> D-Fructose 6-phosphate + Orthophosphate (R00762, EC 3.1.3.11). Catalysed by fructose-1,6-bisphosphatase I: fbp (SAMEA390648703718).

Pyruvate oxidation, pyruvate => acetyl-CoA (module M00307, complete in this genome):
1. Pyruvate + Thiamin diphosphate => 2-(alpha-Hydroxyethyl)thiamine diphosphate. Pyruvate + Thiamin diphosphate <=> 2-(alpha-Hydroxyethyl)thiamine diphosphate + CO2 (R00014, EC 1.2.4.1). Catalysed by pyruvate dehydrogenase E1 component: aceE_1 (SAMEA390648702679), aceE_2 (SAMEA390648702693), aceE_3 (SAMEA390648703487).
2. 2-(alpha-Hydroxyethyl)thiamine diphosphate + Enzyme N6-(lipoyl)lysine <=> [Dihydrolipoyllysine-residue acetyltransferase] S-acetyldihydrolipoyllysine + Thiamin diphosphate (R03270, EC 1.2.4.1). Catalysed by pyruvate dehydrogenase E1 component: aceE_1, aceE_2, aceE_3.
3. [Dihydrolipoyllysine-residue acetyltransferase] S-acetyldihydrolipoyllysine <=> Acetyl-CoA + Enzyme N6-(dihydrolipoyl)lysine. Acetyl-CoA + Enzyme N6-(dihydrolipoyl)lysine <=> CoA + [Dihydrolipoyllysine-residue acetyltransferase] S-acetyldihydrolipoyllysine (R02569, EC 2.3.1.12). Catalysed by pyruvate dehydrogenase E2 component (dihydrolipoyllysine-residue acetyltransferase): aceF_1 (SAMEA390648703485), aceF_2 (SAMEA390648703486).
  Alternative to steps 1-3: Pyruvate => Acetyl-CoA. Pyruvate + CoA + NAD+ <=> Acetyl-CoA + CO2 + NADH + H+ (R00209, EC 1.2.1.104). Catalysed by pyruvate dehydrogenase E1 component: aceE_1, aceE_2, aceE_3; dihydrolipoyl dehydrogenase: odhL (SAMEA390648702683), pdhD_1 (SAMEA390648703134), pdhD_2 (SAMEA390648703145), lpdA (SAMEA390648703483); pyruvate dehydrogenase E2 component (dihydrolipoyllysine-residue acetyltransferase): aceF_1, aceF_2.
4. Enzyme N6-(dihydrolipoyl)lysine <=> Enzyme N6-(lipoyl)lysine. Enzyme N6-(dihydrolipoyl)lysine + NAD+ <=> Enzyme N6-(lipoyl)lysine + NADH + H+ (R07618, EC 1.8.1.4). Catalysed by dihydrolipoyl dehydrogenase: odhL, pdhD_1, pdhD_2, lpdA.

Glycolysis (Embden-Meyerhof pathway), glucose => pyruvate (module M00001, partly present):
1. alpha-D-Glucose => alpha-D-Glucose 6-phosphate. Reaction R01786 or R02189 or R09085.
2. alpha-D-Glucose 6-phosphate <=> D-Fructose 6-phosphate (R13199, EC 5.3.1.9). Catalysed by glucose-6-phosphate isomerase: pgi (SAMEA390648701809).
3. D-Fructose 6-phosphate => D-Fructose 1,6-bisphosphate. Reaction R00756 or R05805.
4. D-Fructose 1,6-bisphosphate <=> Glycerone phosphate + D-Glyceraldehyde 3-phosphate. Reaction R01068 (cbbA), as in step 7 of module M00003.
5. Glycerone phosphate <=> D-Glyceraldehyde 3-phosphate. Reaction R01015 (tpiA), as in step 6 of module M00003.
6. D-Glyceraldehyde 3-phosphate <=> 3-Phospho-D-glyceroyl phosphate. Reaction R01061 (gap), as in step 5 of module M00003.
7. 3-Phospho-D-glyceroyl phosphate <=> 3-Phospho-D-glycerate. Reaction R01512 (pgk), as in step 4 of module M00003.
8. 3-Phospho-D-glycerate <=> 2-Phospho-D-glycerate. Reaction R01518 (gpmA, gpmB), as in step 3 of module M00003.
9. 2-Phospho-D-glycerate <=> Phosphoenolpyruvate. Reaction R00658 (eno), as in step 2 of module M00003.
10. Phosphoenolpyruvate => Pyruvate. ATP + Pyruvate <=> ADP + Phosphoenolpyruvate (R00200, EC 2.7.1.40). Catalysed by pyruvate kinase: pykA (SAMEA390648700470).

Further reactions:
  alpha-D-Glucose 6-phosphate <=> beta-D-Glucose 6-phosphate (R02739, EC 5.3.1.9). Catalysed by glucose-6-phosphate isomerase: pgi.
  alpha-D-Glucose 6-phosphate <=> beta-D-Fructose 6-phosphate (R02740, EC 5.3.1.9). Catalysed by glucose-6-phosphate isomerase: pgi.
  Pyruvate <=> Phosphoenolpyruvate. ATP + Pyruvate + H2O <=> AMP + Phosphoenolpyruvate + Orthophosphate (R00199, EC 2.7.9.2). Catalysed by pyruvate, water dikinase: ppsA (SAMEA390648703401).
  Acetyl-CoA => Acetate. ATP + Acetate + CoA <=> ADP + Acetyl-CoA + Orthophosphate (R00229, EC 6.2.1.13). Catalysed by acetate---CoA ligase (ADP-forming): SAMEA390648701755, SAMEA390648703333.
  Acetate => Acetyl-CoA. ATP + Acetate + CoA <=> AMP + Diphosphate + Acetyl-CoA (R00235, EC 6.2.1.1). Catalysed by acetyl-CoA synthetase: acsA (SAMEA390648702598), bclA_2 (SAMEA390648702622).
  Acetaldehyde <=> Acetate. Acetaldehyde + NAD+ + H2O <=> Acetate + NADH + H+ (R00710, EC 1.2.1.3). Catalysed by aldehyde dehydrogenase (NAD+): puuC (SAMEA390648701173).
  Acetaldehyde <=> Acetate. Acetaldehyde + NADP+ + H2O <=> Acetate + NADPH + H+ (R00711, EC 1.2.1.-). Catalysed by aldehyde dehydrogenase: acoD (SAMEA390648702060).
  (S)-Lactate <=> Pyruvate. (S)-Lactate + NAD+ <=> Pyruvate + NADH + H+ (R00703, EC 1.1.1.27). Catalysed by L-lactate dehydrogenase: ldh (SAMEA390648700883).
  Ethanol <=> Acetaldehyde. Ethanol + NAD+ <=> Acetaldehyde + NADH + H+ (R00754, EC 1.1.1.1). Catalysed by S-(hydroxymethyl)glutathione dehydrogenase / alcohol dehydrogenase: adhC (SAMEA390648701043); alcohol dehydrogenase, propanol-preferring: adhT_1 (SAMEA390648700955), SAMEA390648701589.
  D-Glucose 1-phosphate <=> alpha-D-Glucose 6-phosphate (R00959, EC 5.4.2.2). Catalysed by phosphomannomutase / phosphoglucomutase: pgm (SAMEA390648701810).
  Ethanol => Acetaldehyde. Ethanol + Ubiquinone <=> Acetaldehyde + Ubiquinol (R09479, EC 1.1.5.5). Catalysed by alcohol dehydrogenase (quinone), cytochrome c subunit: SAMEA390648701021, adhB (SAMEA390648703345).

Modules complete in this genome:
  Glycolysis, core module involving three-carbon compounds (M00002)
  Gluconeogenesis, oxaloacetate => fructose-6P (M00003)
  Pyruvate oxidation, pyruvate => acetyl-CoA (M00307)
